# Dioxin degradation - Streptomyces akebiae
KEGG pathway sakb00621
Organism: Streptomyces akebiae (Prokaryotes > Bacteria > Actinomycetota > Streptomyces)
The steps and any description are KEGG's general ones. This genome's genes are matched to them by orthology.
Class: Metabolism > Xenobiotics biodegradation and metabolism

Dioxins and dioxin-like compounds, including PCDDs, PCDFs and PCBs, are persistent organic pollutants (POPs) that are resistant to environmental degradation. However, POPs can be degraded by certain microorganisms with acquisition of a novel set of enzymes, such as biphenyl degradation by Paraburkholderia xenovorans LB400 involving four novel enzymes encoded in operon-like structures. DDT, another POP, and carbazol are also known to be degraded in similar pathways.

## Reactions
- 2-Hydroxy-2,4-pentadienoate => 4-Hydroxy-2-oxopentanoate. 2-Hydroxy-2,4-pentadienoate + H2O <=> 4-Hydroxy-2-oxopentanoate (R02601, EC 4.2.1.80). Catalysed by 2-keto-4-pentenoate hydratase: K1J60_43950.
- 4-Hydroxy-2-oxopentanoate => Pyruvate + Acetaldehyde. Acetaldehyde + Pyruvate <=> 4-Hydroxy-2-oxopentanoate (R00750, EC 4.1.3.39). Catalysed by 4-hydroxy 2-oxovalerate aldolase: dmpG (K1J60_43960).
- Acetaldehyde => Acetyl-CoA. Acetaldehyde + CoA + NAD+ <=> Acetyl-CoA + NADH + H+ (R00228, EC 1.2.1.10). Catalysed by acetaldehyde dehydrogenase: K1J60_43955.
